Roseburia intestinalis L1 82
============================

Carbohydrate-active enzymes of this genome, by CAZy family (locus or protein name [GenBank protein]).
Taxonomy ID: 166486
Lineage: cellular organisms; Bacteria; Bacillati; Bacillota; Clostridia; Lachnospirales; Lachnospiraceae; Roseburia
Glycoside Hydrolases (GH) in 129 proteins; GlycosylTransferases (GT) in 53 proteins; Carbohydrate Esterases (CE) in 10 proteins; Carbohydrate-Binding Modules (CBM) in 28 proteins

GH1 (1): NQ522_05500 [UWP56679.1]
GH2 (10): NQ522_15675 [UWP54729.1]; NQ522_15620 (UidA) [UWP54719.1]; NQ522_12465 [UWP54143.1]; NQ522_07880 [UWP57120.1]; NQ522_07350 [UWP57021.1]; NQ522_05960 [UWP56770.1]; NQ522_17465 [UWP55056.1]; NQ522_19955 [UWP55522.1]; NQ522_11800 [UWP54021.1]; NQ522_15725 [UWP54739.1]
GH3 (13): NQ522_04335 [UWP56464.1]; NQ522_01250 [UWP55889.1]; NQ522_01075 [UWP55858.1]; NQ522_05875 [UWP56753.1]; NQ522_13675 [UWP54360.1]; NQ522_07745 [UWP57096.1]; NQ522_13705 [UWP54366.1]; NQ522_18920 (BglX) [UWP55328.1]; NQ522_00060 [UWP55684.1]; NQ522_04350 [UWP56467.1]; NQ522_05205 [UWP56621.1]; NQ522_13670 [UWP54359.1]; NQ522_01080 [UWP55859.1]
GH5 (1): NQ522_07425 [UWP57035.1]
GH8 (1): NQ522_05905 [UWP56759.1]
GH10 (1): NQ522_19890 [UWP55510.1]
GH13 (7): NQ522_10835 [UWP53840.1]; NQ522_19990 [UWP55529.1]; NQ522_20005 (GtfA) [UWP55532.1]; NQ522_16015 [UWP54794.1]; NQ522_20325 [UWP55592.1]; NQ522_02790 [UWP56175.1]; NQ522_05585 [UWP56696.1]
GH18 (1): NQ522_19485 [UWP55431.1]
GH20 (1): NQ522_01260 [UWP55891.1]
GH23 (4): NQ522_11595 [UWP53984.1]; NQ522_04450 [UWP56487.1]; NQ522_00505 [UWP55764.1]; NQ522_02215 [UWP56066.1]
GH24 (1): NQ522_11185 [UWP53904.1]
GH25 (1): NQ522_16925 [UWP54952.1]
GH27 (2): NQ522_19870 [UWP55506.1]; NQ522_15610 [UWP54717.1]
GH28 (1): NQ522_09270 [UWP57386.1]
GH29 (1): NQ522_08870 [UWP57309.1]
GH31 (4): NQ522_13420 [UWP54310.1]; NQ522_05580 [UWP56695.1]; NQ522_07740 (YicI) [UWP57095.1]; NQ522_17410 [UWP55045.1]
GH32 (1): NQ522_20000 [UWP55531.1]
GH35 (3): NQ522_13655 (fragment) [UWP54356.1]; NQ522_13660 (fragment) [UWP54357.1]; NQ522_15630 [UWP54721.1]
GH36 (3): NQ522_07895 [UWP57123.1]; NQ522_05450 [UWP56669.1]; NQ522_19985 [UWP55528.1]
GH38 (3): NQ522_01190 [UWP55878.1]; NQ522_01240 [UWP55887.1]; NQ522_11805 [UWP54022.1]
GH39 (1): NQ522_20440 [UWP55611.1]
GH42 (2): NQ522_05870 [UWP56752.1]; NQ522_08865 [UWP57308.1]
GH43 (7): NQ522_19860 [UWP55504.1]; NQ522_19895 [UWP55511.1]; NQ522_20435 [UWP55610.1]; NQ522_15625 [UWP54720.1]; NQ522_20480 [UWP57731.1]; NQ522_16910 [UWP54949.1]; NQ522_16900 [UWP54947.1]
GH43+CBM6 (1): NQ522_19905 [UWP55513.1]
GH43+CBM91 (9): NQ522_19885 [UWP55509.1]; NQ522_19875 [UWP55507.1]; NQ522_09845 [UWP57495.1]; NQ522_09255 [UWP57383.1]; NQ522_20585 [UWP55633.1]; NQ522_05920 [UWP56762.1]; NQ522_09260 [UWP57384.1]; NQ522_04295 [UWP56456.1]; NQ522_19855 [UWP55503.1]
GH51 (5): NQ522_16765 [UWP54920.1]; NQ522_11840 [UWP54029.1]; NQ522_16895 [UWP54946.1]; NQ522_20515 [UWP55621.1]; NQ522_20425 [UWP55608.1]
GH53 (2): NQ522_05965 [UWP56771.1]; NQ522_20030 (fragment) [UWP55537.1]
GH53+CBM61 (1): NQ522_01110 [UWP55865.1]
GH65 (1): NQ522_05570 [UWP56693.1]
GH74 (1): NQ522_13425 [UWP54311.1]
GH77 (2): NQ522_07990 (MalQ) [UWP57141.1]; NQ522_02770 (MalQ) [UWP56172.1]
GH78 (2): NQ522_15690 [UWP54732.1]; NQ522_13680 [UWP54361.1]
GH85+CBM32 (1): NQ522_01195 [UWP55879.1]
GH88 (1): NQ522_15685 [UWP54731.1]
GH94 (4): NQ522_11765 [UWP54014.1]; NQ522_13690 [UWP54363.1]; NQ522_11760 [UWP54013.1]; NQ522_04190 [UWP56435.1]
GH95 (1): NQ522_19880 [UWP55508.1]
GH105 (1): NQ522_09310 [UWP57394.1]
GH112 (1): NQ522_09060 (GnpA) [UWP57347.1]
GH113 (1): NQ522_05440 [UWP56667.1]
GH115 (2): NQ522_19790 [UWP55490.1]; NQ522_05910 [UWP56760.1]
GH120 (1): NQ522_20490 [UWP55616.1]
GH125 (1): NQ522_01185 [UWP55877.1]
GH127 (2): NQ522_15615 [UWP54718.1]; NQ522_16785 [UWP54924.1]
GH130 (4): NQ522_05480 [UWP56675.1]; NQ522_01220 [UWP57599.1]; NQ522_05485 [UWP56676.1]; NQ522_07420 [UWP57034.1]
GH133 (1): NQ522_02820 [UWP56179.1]
GH136 (1): NQ522_09085 [UWP57351.1]
GH148 (1): NQ522_13695 [UWP54364.1]
GH166 (1): NQ522_18125 [UWP55186.1]
GH172 (1): NQ522_14820 [UWP54573.1]
GH190 (1): NQ522_05375 [UWP56654.1]
GHnc (1): NQ522_03850 [UWP56369.1]
GT2 (21): NQ522_18580 [UWP55263.1]; NQ522_03975 [UWP56394.1]; NQ522_03965 [UWP56392.1]; NQ522_03855 [UWP56370.1]; NQ522_08400 [UWP57219.1]; NQ522_03995 [UWP56398.1]; NQ522_18550 [UWP55257.1]; NQ522_18490 [UWP55246.1]; NQ522_16260 [UWP54843.1]; NQ522_02050 [UWP56038.1]; NQ522_16085 [UWP54808.1]; NQ522_03820 [UWP56363.1]; NQ522_08410 [UWP57221.1]; NQ522_16100 [UWP54811.1]; NQ522_18395 [UWP55227.1]; NQ522_04040 [UWP56406.1]; NQ522_03970 [UWP56393.1]; NQ522_15970 [UWP54786.1]; NQ522_18405 [UWP55229.1]; NQ522_08430 [UWP57225.1]; NQ522_16255 [UWP54842.1]
GT2+GT2 (2): NQ522_16105 [UWP54812.1]; NQ522_16115 [UWP54814.1]
GT4 (6): NQ522_03800 [UWP56359.1]; NQ522_08395 [UWP57218.1]; NQ522_03790 [UWP56357.1]; NQ522_03960 [UWP56391.1]; NQ522_03795 [UWP56358.1]; NQ522_08380 (PelF) [UWP57215.1]
GT5 (2): NQ522_09890 (GlgA) [UWP57504.1]; NQ522_08745 (GlgA) [UWP57286.1]
GT11 (1): NQ522_16185 [UWP54828.1]
GT23 (1): NQ522_16175 [UWP54826.1]
GT26 (1): NQ522_16170 [UWP54825.1]
GT28 (2): NQ522_16795 [UWP54926.1]; NQ522_19365 [UWP55408.1]
GT35 (2): NQ522_15870 (GlgP) [UWP54767.1]; NQ522_04420 [UWP56481.1]
GT51 (2): NQ522_01280 [UWP55895.1]; NQ522_03005 [UWP56215.1]
GT111 (1): NQ522_08645 [UWP57268.1]
GT113 (1): NQ522_16230 [UWP54837.1]
GT119 (3): NQ522_09690 [UWP57466.1]; NQ522_09155 [UWP57364.1]; NQ522_08310 [UWP57203.1]
GT125 (2): NQ522_03785 [UWP56356.1]; NQ522_16235 [UWP54838.1]
GTnc (6): NQ522_18440 (PseG) [UWP55236.1]; NQ522_18425 [UWP55233.1]; NQ522_03815 [UWP56362.1]; NQ522_03050 [UWP56223.1]; NQ522_04000 [UWP56399.1]; NQ522_03810 [UWP56361.1]
CE2 (1): NQ522_05490 [UWP56677.1]
CE4 (5): NQ522_13405 [UWP54307.1]; NQ522_13535 [UWP54333.1]; NQ522_10820 [UWP53837.1]; NQ522_14645 (PdaA) [UWP54545.1]; NQ522_15945 [UWP54781.1]
CE8 (1): NQ522_18110 [UWP55183.1]
CE9 (1): NQ522_18755 (NagA) [UWP55297.1]
CE12 (1): NQ522_09250 [UWP57382.1]
CE17 (1): NQ522_05495 [UWP56678.1]
CBM27+GH26+CBM23 (1): NQ522_01085 [UWP55860.1]
CBM34+GH13 (1): NQ522_17145 [UWP54992.1]
CBM48+GH13 (4): NQ522_18100 [UWP55181.1]; NQ522_19500 (GlgB) [UWP55434.1]; NQ522_05590 (PulA) [UWP56697.1]; NQ522_11130 [UWP53895.1]
CBM50 (5): NQ522_17325 [UWP55028.1]; NQ522_16820 [UWP54931.1]; NQ522_07330 [UWP57017.1]; NQ522_00950 [UWP55845.1]; NQ522_03535 [UWP56311.1]
CBM82+CBM82+GH13 (1): NQ522_06820 [UWP56928.1]
CBM86+CBM22+GH10+CBM9 (1): NQ522_20025 [UWP55536.1]